L-lysine degradation via saccharopine pathway in Inhella inkyongensis

Class: Amino-acid degradation. Proteins placed by automatic annotation (unreviewed entries).

Sub-pathway: glutaryl-CoA from L-lysine
Step 6 of 6: dihydrolipoyllysine-residue succinyltransferase (EC 2.3.1.61). Genes: HNQ51_001563 (A0A840S715)
  N(6)-[(R)-dihydrolipoyl]-L-lysyl-[protein] + succinyl-CoA = N(6)-[(R)-S(8)-succinyldihydrolipoyl]-L-lysyl-[protein] + CoA [RHEA:15213]
